Pathway: Phosphotransferase system (PTS) - Caldicellulosiruptor morganii
KEGG pathway cmor02060
Organism: Caldicellulosiruptor morganii (Prokaryotes > Bacteria > other Bacillota > Caldicellulosiruptor)
Derived from the reference map by orthology, which does not show that the pathway is active here.
Class: Environmental Information Processing > Membrane transport

Interactions and regulation (reference wiring, genes placed by orthology):
Nitrogen is linked to OTK00_002314 [ptsN] (relation type not given).

Genes:
OTK00_001348: HPr family phosphocarrier protein [K02784]
OTK00_002067: HPr family phosphocarrier protein [K02784]
OTK00_002314: PTS sugar transporter subunit IIA [K02806; EC 2.7.1.-]
